Pathway: Mismatch repair - Candidatus Nitrosacidococcus tergens
KEGG pathway ntg03430
Organism: Candidatus Nitrosacidococcus tergens (Prokaryotes > Bacteria > other Gammaproteobacteria > Nitrosacidococcus)
Projected from a reference pathway through KEGG orthologs, so not all of it need apply to this organism.
Only part of this genome's gene assignments is listed here.
Class: Genetic Information Processing > Replication and repair

## Genes
ligA (NSCAC_0956): DNA ligase (NAD+) [K01972; EC 6.5.1.2]
dnaE (NSCAC_0791): DNA polymerase III subunit alpha [K02337; EC 2.7.7.7]
dnaN (NSCAC_0001): DNA polymerase III subunit beta [K02338; EC 2.7.7.7]
ssb (NSCAC_1605): single-strand DNA-binding protein [K03111]
mutS (NSCAC_1106): DNA mismatch repair protein MutS [K03555]
mutL (NSCAC_0282): DNA mismatch repair protein MutL [K03572]
mutH (NSCAC_0189): DNA mismatch repair protein MutH [K03573]
xseB (NSCAC_0417): exodeoxyribonuclease VII small subunit [K03602; EC 3.1.11.6]
uvrD (NSCAC_1656): ATP-dependent DNA helicase UvrD/PcrA/SRS2 [K03657; EC 5.6.2.4]
mboIAM (NSCAC_1042): DNA adenine methylase [K06223; EC 2.1.1.72]
recJ (NSCAC_1193): single-stranded-DNA-specific exonuclease [K07462; EC 3.1.-.-]
NSCAC_0203: DNA polymerase III epsilon subunit (modular protein) [K14159; EC 3.1.26.4, 2.7.7.7]
